Purine metabolism - Hippocampus comes (tiger tail seahorse)
KEGG pathway hcq00230
Organism: Hippocampus comes (tiger tail seahorse) (Eukaryotes > Animals > Fishes > other Teleostei)
Genes are placed on KEGG's reference pathway by orthology. The organism may not use every step.
Class: Metabolism > Nucleotide metabolism

De novo purine biosynthesis, PRPP + glutamine => IMP (module M00048, complete in this genome)
1) 5-Phospho-alpha-D-ribose 1-diphosphate + L-Glutamine => 5-Phosphoribosylamine. 5-Phosphoribosylamine + Diphosphate + L-Glutamate <=> L-Glutamine + 5-Phospho-alpha-D-ribose 1-diphosphate + H2O (R01072, EC 2.4.2.14). Catalysed by amidophosphoribosyltransferase: ppat (109532210).
2) 5-Phosphoribosylamine => 5'-Phosphoribosylglycinamide. ATP + 5-Phosphoribosylamine + Glycine <=> ADP + Orthophosphate + 5'-Phosphoribosylglycinamide (R04144, EC 6.3.4.13). Catalysed by phosphoribosylamine--glycine ligase / phosphoribosylglycinamide formyltransferase / phosphoribosylformylglycinamidine cyclo-ligase: gart (109528647).
3) 5'-Phosphoribosylglycinamide => 5'-Phosphoribosyl-N-formylglycinamide. 10-Formyltetrahydrofolate + 5'-Phosphoribosylglycinamide <=> Tetrahydrofolate + 5'-Phosphoribosyl-N-formylglycinamide (R04325, EC 2.1.2.2). Catalysed by phosphoribosylamine--glycine ligase / phosphoribosylglycinamide formyltransferase / phosphoribosylformylglycinamidine cyclo-ligase: gart.
4) 5'-Phosphoribosyl-N-formylglycinamide => 2-(Formamido)-N1-(5'-phosphoribosyl)acetamidine. ATP + 5'-Phosphoribosyl-N-formylglycinamide + L-Glutamine + H2O <=> ADP + Orthophosphate + 2-(Formamido)-N1-(5'-phosphoribosyl)acetamidine + L-Glutamate (R04463, EC 6.3.5.3). Catalysed by phosphoribosylformylglycinamidine synthase: pfas (109532222).
5) 2-(Formamido)-N1-(5'-phosphoribosyl)acetamidine => Aminoimidazole ribotide. ATP + 2-(Formamido)-N1-(5'-phosphoribosyl)acetamidine <=> ADP + Orthophosphate + Aminoimidazole ribotide (R04208, EC 6.3.3.1). Catalysed by phosphoribosylamine--glycine ligase / phosphoribosylglycinamide formyltransferase / phosphoribosylformylglycinamidine cyclo-ligase: gart.
6) Aminoimidazole ribotide => 5-Carboxyamino-1-(5-phospho-D-ribosyl)imidazole. Reaction R07404. No gene is listed for this step.
7) 5-Carboxyamino-1-(5-phospho-D-ribosyl)imidazole <=> 1-(5-Phospho-D-ribosyl)-5-amino-4-imidazolecarboxylate. Reaction R07405. No gene is listed for this step.
* Alternative to steps 6-7: Aminoimidazole ribotide <=> 1-(5-Phospho-D-ribosyl)-5-amino-4-imidazolecarboxylate. 1-(5-Phospho-D-ribosyl)-5-amino-4-imidazolecarboxylate <=> Aminoimidazole ribotide + CO2 (R04209, EC 4.1.1.21). Catalysed by phosphoribosylaminoimidazole carboxylase / phosphoribosylaminoimidazole-succinocarboxamide synthase: paics (109532211).
8) 1-(5-Phospho-D-ribosyl)-5-amino-4-imidazolecarboxylate <=> 1-(5'-Phosphoribosyl)-5-amino-4-(N-succinocarboxamide)-imidazole. ATP + 1-(5-Phospho-D-ribosyl)-5-amino-4-imidazolecarboxylate + L-Aspartate <=> ADP + Orthophosphate + 1-(5'-Phosphoribosyl)-5-amino-4-(N-succinocarboxamide)-imidazole (R04591, EC 6.3.2.6). Catalysed by phosphoribosylaminoimidazole carboxylase / phosphoribosylaminoimidazole-succinocarboxamide synthase: paics.
9) 1-(5'-Phosphoribosyl)-5-amino-4-(N-succinocarboxamide)-imidazole <=> 1-(5'-Phosphoribosyl)-5-amino-4-imidazolecarboxamide. 1-(5'-Phosphoribosyl)-5-amino-4-(N-succinocarboxamide)-imidazole <=> Fumarate + 1-(5'-Phosphoribosyl)-5-amino-4-imidazolecarboxamide (R04559, EC 4.3.2.2). Catalysed by adenylosuccinate lyase: adsl (109520275).
10) 1-(5'-Phosphoribosyl)-5-amino-4-imidazolecarboxamide => 1-(5'-Phosphoribosyl)-5-formamido-4-imidazolecarboxamide. 10-Formyltetrahydrofolate + 1-(5'-Phosphoribosyl)-5-amino-4-imidazolecarboxamide <=> Tetrahydrofolate + 1-(5'-Phosphoribosyl)-5-formamido-4-imidazolecarboxamide (R04560, EC 2.1.2.3). Catalysed by phosphoribosylaminoimidazolecarboxamide formyltransferase / IMP cyclohydrolase: atic (109525856).
11) 1-(5'-Phosphoribosyl)-5-formamido-4-imidazolecarboxamide <=> IMP. IMP + H2O <=> 1-(5'-Phosphoribosyl)-5-formamido-4-imidazolecarboxamide (R01127, EC 3.5.4.10). Catalysed by phosphoribosylaminoimidazolecarboxamide formyltransferase / IMP cyclohydrolase: atic.

Adenine ribonucleotide degradation, AMP => Urate (module M00958, complete in this genome)
1) AMP => IMP. AMP + H2O <=> IMP + Ammonia (R00181, EC 3.5.4.6). Catalysed by AMP deaminase: ampd2b (109511689), ampd2a (109522316).
2) IMP => Inosine. IMP + H2O <=> Inosine + Orthophosphate (R01126, EC 3.1.3.5). Catalysed by 5'-nucleotidase: nt5m (109512038), nt5c2l1 (109517103), 109523348; 5'-nucleotidase: nt5e (109507737).
3) From the substrate of step 1: AMP => Adenosine. AMP + H2O <=> Adenosine + Orthophosphate (R00183, EC 3.1.3.5). Catalysed by 5'-nucleotidase: nt5m, nt5c2l1, 109523348; 5'-nucleotidase: nt5e.
4) Adenosine => Inosine. Adenosine + H2O <=> Inosine + Ammonia (R01560, EC 3.5.4.4). Catalysed by adenosine deaminase: ada (109512962); purine-nucleoside/S-methyl-5'-thioadenosine phosphorylase / adenosine deaminase: lacc1 (109530191); adenosine deaminase CECR1: ada2b (109523654), ada2a (109530472).
5) Inosine <=> Hypoxanthine. Inosine + Orthophosphate <=> Hypoxanthine + alpha-D-Ribose 1-phosphate (R01863, EC 2.4.2.1). Catalysed by purine-nucleoside/S-methyl-5'-thioadenosine phosphorylase / adenosine deaminase: lacc1.
6) Hypoxanthine => Xanthine. Hypoxanthine + NAD+ + H2O <=> Xanthine + NADH + H+ (R01768, EC 1.17.1.4). Catalysed by xanthine dehydrogenase/oxidase: xdh (109510392). Alternatively: Hypoxanthine + Oxygen + H2O <=> Xanthine + Hydrogen peroxide (R01769, EC 1.17.3.2). Catalysed by xanthine dehydrogenase/oxidase: xdh.
7) Xanthine => Urate. Xanthine + NAD+ + H2O <=> Urate + NADH + H+ (R02103, EC 1.17.1.4). Catalysed by xanthine dehydrogenase/oxidase: xdh. Alternatively: Xanthine + H2O + Oxygen <=> Urate + Hydrogen peroxide (R02107, EC 1.17.3.2). Catalysed by xanthine dehydrogenase/oxidase: xdh.

Guanine ribonucleotide degradation, GMP => Urate (module M00959, complete in this genome)
1) GMP => Guanosine. GMP + H2O <=> Guanosine + Orthophosphate (R01227, EC 3.1.3.5). Catalysed by 5'-nucleotidase: nt5m, nt5c2l1, 109523348; 5'-nucleotidase: nt5e.
2) Guanosine <=> Guanine. Guanosine + Orthophosphate <=> Guanine + alpha-D-Ribose 1-phosphate (R02147, EC 2.4.2.1). Catalysed by purine-nucleoside/S-methyl-5'-thioadenosine phosphorylase / adenosine deaminase: lacc1.
3) Guanine => Xanthine. Guanine + H2O <=> Xanthine + Ammonia (R01676, EC 3.5.4.3). Catalysed by guanine deaminase: gda (109525215).
4) Xanthine => Urate. Reaction R02103 (xdh), as in step 7 of module M00958. Alternatively: Reaction R02107 (xdh), as in step 7 of module M00958.

Adenine ribonucleotide biosynthesis, IMP => ADP,ATP (module M00049, complete in this genome)
1) IMP => N6-(1,2-Dicarboxyethyl)-AMP. Reaction R01135. No gene is listed for this step.
2) N6-(1,2-Dicarboxyethyl)-AMP => AMP. N6-(1,2-Dicarboxyethyl)-AMP <=> Fumarate + AMP (R01083, EC 4.3.2.2). Catalysed by adenylosuccinate lyase: adsl.
3) AMP <=> ADP. ATP + AMP <=> 2 ADP (R00127, EC 2.7.4.3). Catalysed by adenylate kinase: ak5 (109507338), ak7a (109516293), ak2 (109516352), ak4 (109519064), ak8 (109525296), ak7b (109527119), ak1 (109528258); adenylate kinase: ak6 (109510531); adenylate/nucleoside-diphosphate kinase: ak9 (109518138). Alternatively: Nucleoside triphosphate + AMP <=> NDP + ADP (R00333, EC 2.7.4.10). Catalysed by nucleoside-triphosphate--adenylate kinase: ak3 (109509873).
4) ADP <=> ATP. ATP + NDP <=> ADP + Nucleoside triphosphate (R00331, EC 2.7.4.6). Catalysed by nucleoside-diphosphate kinase: 109513760, nme3 (109514889), 109524800, nme4 (109527014), nme6 (109531738), nme7 (109532348); adenylate/nucleoside-diphosphate kinase: ak9.

Deoxyribonucleotide biosynthesis, ADP/GDP/CDP/UDP => dATP/dGTP/dCTP/dUTP (module M00053, complete in this genome)
1) ADP => dADP. dADP + Thioredoxin disulfide + H2O <=> Thioredoxin + ADP (R02017, EC 1.17.4.1). Catalysed by ribonucleoside-diphosphate reductase subunit M1: rrm1 (109512506), 109526384; ribonucleoside-diphosphate reductase subunit M2: rrm2b (109527996), 109531761, rrm2 (109531764).
2) dADP <=> dATP. ATP + dADP <=> ADP + dATP (R01137, EC 2.7.4.6). Catalysed by nucleoside-diphosphate kinase: 109513760, nme3, 109524800, nme4, nme6, nme7; adenylate/nucleoside-diphosphate kinase: ak9.
3) New starting compound: GDP => dGDP. dGDP + Thioredoxin disulfide + H2O <=> GDP + Thioredoxin (R02019, EC 1.17.4.1). Catalysed by ribonucleoside-diphosphate reductase subunit M1: rrm1, 109526384; ribonucleoside-diphosphate reductase subunit M2: rrm2b, 109531761, rrm2.
4) dGDP <=> dGTP. ATP + dGDP <=> ADP + dGTP (R01857, EC 2.7.4.6). Catalysed by nucleoside-diphosphate kinase: 109513760, nme3, 109524800, nme4, nme6, nme7; adenylate/nucleoside-diphosphate kinase: ak9.
5) New starting compound: CDP => dCDP. dCDP + Thioredoxin disulfide + H2O <=> Thioredoxin + CDP (R02024, EC 1.17.4.1). Catalysed by ribonucleoside-diphosphate reductase subunit M1: rrm1, 109526384; ribonucleoside-diphosphate reductase subunit M2: rrm2b, 109531761, rrm2.
6) dCDP => dCTP. ATP + dCDP <=> ADP + dCTP (R02326, EC 2.7.4.6). Catalysed by nucleoside-diphosphate kinase: 109513760, nme3, 109524800, nme4, nme6, nme7; adenylate/nucleoside-diphosphate kinase: ak9.
7) New starting compound: UDP => dUDP. dUDP + Thioredoxin disulfide + H2O <=> Thioredoxin + UDP (R02018, EC 1.17.4.1). Catalysed by ribonucleoside-diphosphate reductase subunit M1: rrm1, 109526384; ribonucleoside-diphosphate reductase subunit M2: rrm2b, 109531761, rrm2.
8) dUDP => dUTP. ATP + dUDP <=> ADP + dUTP (R02331, EC 2.7.4.6). Catalysed by nucleoside-diphosphate kinase: 109513760, nme3, 109524800, nme4, nme6, nme7; adenylate/nucleoside-diphosphate kinase: ak9.

Purine degradation, xanthine => urea (module M00546, partly present)
1) Xanthine => Urate. Reaction R02103 (xdh), as in step 7 of module M00958. Alternatively: Reaction R02107 (xdh), as in step 7 of module M00958.
2) Urate => 5-Hydroxyisourate. Urate + Oxygen + H2O <=> 5-Hydroxyisourate + Hydrogen peroxide (R02106, EC 1.7.3.3). Catalysed by urate oxidase: uox (109522038).
3) 5-Hydroxyisourate => 5-Hydroxy-2-oxo-4-ureido-2,5-dihydro-1H-imidazole-5-carboxylate. 5-Hydroxyisourate + H2O <=> 5-Hydroxy-2-oxo-4-ureido-2,5-dihydro-1H-imidazole-5-carboxylate (R06601, EC 3.5.2.17). Catalysed by 5-hydroxyisourate hydrolase: urahb (109507934).
4) 5-Hydroxy-2-oxo-4-ureido-2,5-dihydro-1H-imidazole-5-carboxylate => (S)-Allantoin. Reaction R06604. No gene is listed for this step.
5) (S)-Allantoin <=> Allantoate. (S)-Allantoin + H2O <=> Allantoate (R02425, EC 3.5.2.5). Catalysed by allantoinase: 109532342.
6) Allantoate <=> Urea. Reaction R02422. No gene is listed for this step.

Guanine ribonucleotide biosynthesis, IMP => GDP,GTP (module M00050, partly present)
1) IMP => Xanthosine 5'-phosphate. IMP + NAD+ + H2O <=> Xanthosine 5'-phosphate + NADH + H+ (R01130, EC 1.1.1.205). Catalysed by IMP dehydrogenase: 109509418, impdh2 (109511831), 109520113, impdh1a (109526723).
2) Xanthosine 5'-phosphate => GMP. ATP + Xanthosine 5'-phosphate + Ammonia <=> AMP + Diphosphate + GMP (R01230, EC 6.3.5.2). Catalysed by GMP synthase (glutamine-hydrolysing): gmps (109512893). Alternatively: ATP + Xanthosine 5'-phosphate + L-Glutamine + H2O <=> AMP + Diphosphate + GMP + L-Glutamate (R01231, EC 6.3.5.2). Catalysed by GMP synthase (glutamine-hydrolysing): gmps.
3) GMP <=> GDP. Reaction R00332. No gene is listed for this step.
4) GDP <=> GTP. ATP + GDP <=> ADP + GTP (R00330, EC 2.7.4.6). Catalysed by nucleoside-diphosphate kinase: 109513760, nme3, 109524800, nme4, nme6, nme7; adenylate/nucleoside-diphosphate kinase: ak9.

Further reactions
* D-Ribose 5-phosphate => 5-Phospho-alpha-D-ribose 1-diphosphate. ATP + D-Ribose 5-phosphate <=> AMP + 5-Phospho-alpha-D-ribose 1-diphosphate (R01049, EC 2.7.6.1). Catalysed by ribose-phosphate pyrophosphokinase: prps1b (109515823), prps2 (109528301).
* 1-(5'-Phosphoribosyl)-5-amino-4-imidazolecarboxamide <=> 5-Amino-4-imidazolecarboxyamide. 1-(5'-Phosphoribosyl)-5-amino-4-imidazolecarboxamide + Diphosphate <=> 5-Amino-4-imidazolecarboxyamide + 5-Phospho-alpha-D-ribose 1-diphosphate (R04378, EC 2.4.2.7). Catalysed by adenine phosphoribosyltransferase: aprt (109517128).
* Hypoxanthine => IMP. IMP + Diphosphate <=> Hypoxanthine + 5-Phospho-alpha-D-ribose 1-diphosphate (R01132, EC 2.4.2.8). Catalysed by hypoxanthine phosphoribosyltransferase: hprt1l (109507624), hprt1 (109524470).
* Deoxyadenosine => dAMP. ATP + Deoxyadenosine <=> ADP + dAMP (R02089, EC 2.7.1.76). Catalysed by deoxycitidine/deoxyadenosine/deoxyguanosine kinase: dck (109525557).
* dAMP <=> dADP. ATP + dAMP <=> ADP + dADP (R01547, EC 2.7.4.3). Catalysed by adenylate kinase: ak5, ak7a, ak2, ak4, ak8, ak7b, ak1; adenylate kinase: ak6; adenylate/nucleoside-diphosphate kinase: ak9.
* dAMP <=> Deoxyadenosine. dAMP + H2O <=> Deoxyadenosine + Orthophosphate (R02088, EC 3.1.3.5, 3.1.3.89). Catalysed by 5'-nucleotidase: nt5m, nt5c2l1, 109523348; 5'-deoxynucleotidase: hddc2 (109527873); 5'-nucleotidase: nt5e.
* Deoxyadenosine => Deoxyinosine. Deoxyadenosine + H2O <=> Deoxyinosine + Ammonia (R02556, EC 3.5.4.4). Catalysed by adenosine deaminase: ada; adenosine deaminase CECR1: ada2b, ada2a.
* Adenine => 8-Hydroxyadenine. Adenine + NAD+ + H2O <=> 8-Hydroxyadenine + NADH + H+ (R12987, EC 1.17.1.4). Catalysed by xanthine dehydrogenase/oxidase: xdh.
* 8-Hydroxyadenine => 2,8-Dihydroxyadenine. 8-Hydroxyadenine + NAD+ + H2O <=> 2,8-Dihydroxyadenine + NADH + H+ (R12988, EC 1.17.1.4). Catalysed by xanthine dehydrogenase/oxidase: xdh.
* 8-Hydroxyadenine => 2,8-Dihydroxyadenine. 8-Hydroxyadenine + H2O + Oxygen <=> 2,8-Dihydroxyadenine + Hydrogen peroxide (R12990, EC 1.17.3.2). Catalysed by xanthine dehydrogenase/oxidase: xdh.
* Adenine => 8-Hydroxyadenine. Adenine + H2O + Oxygen <=> 8-Hydroxyadenine + Hydrogen peroxide (R12989, EC 1.17.3.2). Catalysed by xanthine dehydrogenase/oxidase: xdh.
* AMP <=> Adenine. AMP + Diphosphate <=> Adenine + 5-Phospho-alpha-D-ribose 1-diphosphate (R00190, EC 2.4.2.7). Catalysed by adenine phosphoribosyltransferase: aprt.
* Adenosine <=> AMP. ATP + Adenosine <=> ADP + AMP (R00185, EC 2.7.1.20). Catalysed by adenosine kinase: 109513409.
* Adenosine <=> Adenine. Adenosine + Orthophosphate <=> Adenine + alpha-D-Ribose 1-phosphate (R01561, EC 2.4.2.1). Catalysed by purine-nucleoside/S-methyl-5'-thioadenosine phosphorylase / adenosine deaminase: lacc1.
* Xanthine => Xanthosine 5'-phosphate. Xanthosine 5'-phosphate + Diphosphate <=> Xanthine + 5-Phospho-alpha-D-ribose 1-diphosphate (R02142, EC 2.4.2.8). Catalysed by hypoxanthine phosphoribosyltransferase: hprt1l, hprt1.
* Xanthosine 5'-phosphate => Xanthosine. Xanthosine 5'-phosphate + H2O <=> Xanthosine + Orthophosphate (R02719, EC 3.1.3.5). Catalysed by 5'-nucleotidase: nt5m, nt5c2l1, 109523348; 5'-nucleotidase: nt5e.
* ADP => AMP. ADP + H2O <=> AMP + Orthophosphate (R00122, EC 3.6.1.5). Catalysed by apyrase: entpd1 (109513373), entpd3 (109531055).
* P1,P4-Bis(5'-adenosyl)tetraphosphate => ATP. P1,P4-Bis(5'-adenosyl)tetraphosphate + H2O <=> ATP + AMP (R00184, EC 3.6.1.17). Catalysed by bis(5'-nucleosidyl)-tetraphosphatase: nudt2 (109522578).
* ATP => ADP. ATP + H2O <=> ADP + Orthophosphate (R00086, EC 3.6.1.15, 3.6.1.5, 3.6.1.-). Catalysed by adenosinetriphosphatase: entpd2 (109521648); apyrase: entpd1, entpd3; nucleoside-triphosphatase: ntpcr (109516261).
* ATP => AMP. ATP + H2O <=> AMP + Diphosphate (R00087, EC 3.6.1.9). Catalysed by ectonucleotide pyrophosphatase/phosphodiesterase family member 1/3: enpp1 (109508048), 109515147.
* ATP => 3',5'-Cyclic AMP. ATP <=> 3',5'-Cyclic AMP + Diphosphate (R00089, EC 4.6.1.1). Catalysed by adenylate cyclase 1: 109521217; adenylate cyclase 2: adcy2b (109508262), adcy2a (109521934); adenylate cyclase 3: 109516699, adcy3a (109521893); adenylate cyclase 4: 109516520; adenylate cyclase 5: 109521852; adenylate cyclase 6: 109528542; adenylate cyclase 7: adcy7 (109513976); adenylate cyclase 8: 109518125, adcy8 (109518881); adenylate cyclase 9: adcy9a (109527326), adcy9b (109532550).
* 3',5'-Cyclic AMP => AMP. 3',5'-Cyclic AMP + H2O <=> AMP (R00191, EC 3.1.4.17, 3.1.4.53). Catalysed by cGMP-inhibited 3',5'-cyclic phosphodiesterase B: pde3b (109525876); dual 3',5'-cyclic-AMP and -GMP phosphodiesterase 11: pde11al (109525644), pde11a (109531205); calcium/calmodulin-dependent 3',5'-cyclic nucleotide phosphodiesterase: pde1b (109510644), pde1a (109517047), pde1cb (109520472); cGMP-dependent 3',5'-cyclic phosphodiesterase: pde2a (109525419); high affinity cAMP-specific 3',5'-cyclic phosphodiesterase 7: pde7a (109530949), pde7b (109531713); high affinity cAMP-specific and IBMX-insensitive 3',5'-cyclic phosphodiesterase 8: pde8b (109520590), pde8a (109525739); cAMP and cAMP-inhibited cGMP 3',5'-cyclic phosphodiesterase 10: pde10a (109516128); cGMP-inhibited 3',5'-cyclic phosphodiesterase A: pde3a (109507618), 109525444.
* GMP => IMP. IMP + Ammonia + NADP+ <=> GMP + NADPH + H+ (R01134, EC 1.7.1.7). Catalysed by GMP reductase: gmpr2 (109508523), gmpr (109528069).
* Guanine => GMP. GMP + Diphosphate <=> Guanine + 5-Phospho-alpha-D-ribose 1-diphosphate (R01229, EC 2.4.2.8). Catalysed by hypoxanthine phosphoribosyltransferase: hprt1l, hprt1.
* GDP => GMP. GDP + H2O <=> GMP + Orthophosphate (R00328, EC 3.6.1.5, 3.6.1.6). Catalysed by apyrase: entpd1, entpd3; ectonucleoside triphosphate diphosphohydrolase 5/6: entpd5a (109513178); soluble calcium-activated nucleotidase 1: cant1a (109517726), cant1b (109527423); ectonucleoside triphosphate diphosphohydrolase 4: entpd4 (109525218).
* dGTP => dGMP. dGTP + H2O <=> dGMP + Diphosphate (R01855, EC 3.6.1.-). Catalysed by XTP/dITP diphosphohydrolase: itpa (109531982).
* dGMP <=> Deoxyguanosine. dGMP + H2O <=> Deoxyguanosine + Orthophosphate (R01968, EC 3.1.3.5, 3.1.3.89). Catalysed by 5'-nucleotidase: nt5m, nt5c2l1, 109523348; 5'-deoxynucleotidase: hddc2; 5'-nucleotidase: nt5e.
* Deoxyguanosine <=> dGMP. ATP + Deoxyguanosine <=> ADP + dGMP (R01967, EC 2.7.1.113). Catalysed by deoxycitidine/deoxyadenosine/deoxyguanosine kinase: dck; deoxyguanosine kinase: 109510736.
* N6-Succino-2-amino-2'-deoxyadenylate => dZMP. N6-Succino-2-amino-2'-deoxyadenylate <=> dZMP + Fumarate (R12851, EC 4.3.2.2). Catalysed by adenylosuccinate lyase: adsl.
* dZDP => dZTP. dZDP + ATP <=> dZTP + ADP (R12853, EC 2.7.4.6). Catalysed by nucleoside-diphosphate kinase: 109513760, nme3, 109524800, nme4, nme6, nme7.
* GTP => GDP. GTP + H2O <=> GDP + Orthophosphate (R00335, EC 3.6.1.5). Catalysed by apyrase: entpd1, entpd3.
* GTP => GMP. GTP + H2O <=> GMP + Diphosphate (R00426, EC 3.6.1.9). Catalysed by ectonucleotide pyrophosphatase/phosphodiesterase family member 1/3: enpp1, 109515147.
* Guanosine 3'-diphosphate 5'-triphosphate <=> Guanosine 3',5'-bis(diphosphate). Guanosine 3'-diphosphate 5'-triphosphate + H2O <=> Guanosine 3',5'-bis(diphosphate) + Orthophosphate (R03409, EC 3.6.1.11). Catalysed by exopolyphosphatase: prune1 (109512142).
* Guanosine 3',5'-bis(diphosphate) <=> GDP. Guanosine 3',5'-bis(diphosphate) + H2O <=> GDP + Diphosphate (R00336, EC 3.1.7.2). Catalysed by guanosine-3',5'-bis(diphosphate) 3'-pyrophosphohydrolase: hddc3 (109514433).
* GTP => 3',5'-Cyclic GMP. GTP <=> 3',5'-Cyclic GMP + Diphosphate (R00434, EC 4.6.1.1, 4.6.1.2). Catalysed by adenylate cyclase 1: 109521217; adenylate cyclase 2: adcy2b, adcy2a; adenylate cyclase 3: 109516699, adcy3a; adenylate cyclase 4: 109516520; adenylate cyclase 5: 109521852; adenylate cyclase 6: 109528542; adenylate cyclase 7: adcy7; adenylate cyclase 8: 109518125, adcy8; adenylate cyclase 9: adcy9a, adcy9b; guanylate cyclase soluble subunit alpha: gucy1a1 (109511512), gucy1a2 (109525417); guanylate cyclase soluble subunit beta: gucy1b1 (109511501); heat-stable enterotoxin receptor: gucy2cb (109512274), gucy2ca (109516411); guanylate cyclase 2D/E: gucy2d (109512405), 109516536; guanylate cyclase 2F: gc2 (109506978), gucy2f (109526187); atrial natriuretic peptide receptor 1: npr1 (109512127); atrial natriuretic peptide receptor 2: 109506964, 109522044, npr2 (109527094); guanylate cyclase 2G: gucy2g (109512143).
* 3',5'-Cyclic GMP => GMP. 3',5'-Cyclic GMP + H2O <=> GMP (R01234, EC 3.1.4.17, 3.1.4.35). Catalysed by rod cGMP-specific 3',5'-cyclic phosphodiesterase subunit alpha: pde6a (109524268); cGMP-inhibited 3',5'-cyclic phosphodiesterase B: pde3b; dual 3',5'-cyclic-AMP and -GMP phosphodiesterase 11: pde11al, pde11a; calcium/calmodulin-dependent 3',5'-cyclic nucleotide phosphodiesterase: pde1b, pde1a, pde1cb; rod cGMP-specific 3',5'-cyclic phosphodiesterase subunit beta: pde6b (109517094); cone cGMP-specific 3',5'-cyclic phosphodiesterase subunit alpha': 109509942, pde6c (109523892); retinal rod rhodopsin-sensitive cGMP 3',5'-cyclic phosphodiesterase subunit delta: pde6d (109516959); retinal rod rhodopsin-sensitive cGMP 3',5'-cyclic phosphodiesterase subunit gamma: pde6gb (109518566); retinal cone rhodopsin-sensitive cGMP 3',5'-cyclic phosphodiesterase subunit gamma: 109510974; cGMP-specific 3',5'-cyclic phosphodiesterase: pde5ab (109520345); cGMP-dependent 3',5'-cyclic phosphodiesterase: pde2a; cAMP and cAMP-inhibited cGMP 3',5'-cyclic phosphodiesterase 10: pde10a; cGMP-inhibited 3',5'-cyclic phosphodiesterase A: pde3a, 109525444.
* GTP => P1,P4-Bis(5'-guanosyl) tetraphosphate. P1,P4-Bis(5'-guanosyl) tetraphosphate + H2O <=> GTP + GMP (R01232, EC 3.6.1.17). Catalysed by bis(5'-nucleosidyl)-tetraphosphatase: nudt2.
* P1,P3-Bis(5'-adenosyl) triphosphate => ADP. P1,P3-Bis(5'-adenosyl) triphosphate + H2O <=> ADP + AMP (R00187, EC 3.6.1.29). Catalysed by bis(5'-adenosyl)-triphosphatase: fhit (109521654); ectonucleotide pyrophosphatase/phosphodiesterase family member 4: enpp4 (109515032).
* ITP => IDP. ITP + H2O <=> IDP + Orthophosphate (R00719, EC 3.6.1.5). Catalysed by apyrase: entpd1, entpd3.
* IDP <=> ITP. ATP + IDP <=> ADP + ITP (R00722, EC 2.7.4.6). Catalysed by nucleoside-diphosphate kinase: 109513760, nme3, 109524800, nme4, nme6, nme7; adenylate/nucleoside-diphosphate kinase: ak9.
* ITP => IMP. ITP + H2O <=> IMP + Diphosphate (R00720, EC 3.6.1.66). Catalysed by XTP/dITP diphosphohydrolase: itpa.
* IDP => IMP. IDP + H2O <=> IMP + Orthophosphate (R00961, EC 3.6.1.5, 3.6.1.6). Catalysed by apyrase: entpd1, entpd3; ectonucleoside triphosphate diphosphohydrolase 5/6: entpd5a; soluble calcium-activated nucleotidase 1: cant1a, cant1b; ectonucleoside triphosphate diphosphohydrolase 4: entpd4.
* ADP-ribose => D-Ribose 5-phosphate. ADP-ribose + H2O <=> AMP + D-Ribose 5-phosphate (R01054, EC 3.6.1.13, 3.6.1.53). Catalysed by manganese-dependent ADP-ribose/CDP-alcohol diphosphatase: adprm (109512603); ADP-ribose diphosphatase / 8-oxo-dGDP phosphatase / ADP-D-ribose pyrophosphorylase: nudt5 (109528866); ADP-ribose diphosphatase: nudt9 (109514866).
* alpha-D-Ribose 1-phosphate <=> D-Ribose 5-phosphate (R01057, EC 5.4.2.2, 5.4.2.7). Catalysed by phosphoglucomutase: pgm1 (109519109), 109521153; phosphoglucomutase / phosphopentomutase: pgm2 (109519855).
* P1,P4-Bis(5'-xanthosyl) tetraphosphate => XTP. P1,P4-Bis(5'-xanthosyl) tetraphosphate + H2O <=> XTP + Xanthosine 5'-phosphate (R02805, EC 3.6.1.17). Catalysed by bis(5'-nucleosidyl)-tetraphosphatase: nudt2.
* XTP => Xanthosine 5'-phosphate. XTP + H2O <=> Xanthosine 5'-phosphate + Diphosphate (R02720, EC 3.6.1.66). Catalysed by XTP/dITP diphosphohydrolase: itpa.
* dIDP <=> dITP. ATP + dIDP <=> ADP + dITP (R03530, EC 2.7.4.6). Catalysed by nucleoside-diphosphate kinase: 109513760, nme3, 109524800, nme4, nme6, nme7; adenylate/nucleoside-diphosphate kinase: ak9.
* dITP => 2'-Deoxyinosine 5'-phosphate. dITP + H2O <=> 2'-Deoxyinosine 5'-phosphate + Diphosphate (R03531, EC 3.6.1.66). Catalysed by XTP/dITP diphosphohydrolase: itpa.
* Sulfate => Adenylyl sulfate. ATP + Sulfate <=> Diphosphate + Adenylyl sulfate (R00529, EC 2.7.7.4). Catalysed by 3'-phosphoadenosine 5'-phosphosulfate synthase: papss1 (109511071), 109528767.
* Adenylyl sulfate => 3'-Phosphoadenylyl sulfate. ATP + Adenylyl sulfate <=> ADP + 3'-Phosphoadenylyl sulfate (R00509, EC 2.7.1.25). Catalysed by 3'-phosphoadenosine 5'-phosphosulfate synthase: papss1, 109528767.

Modules complete in this genome
* De novo purine biosynthesis, PRPP + glutamine => IMP (M00048)
* Adenine ribonucleotide biosynthesis, IMP => ADP,ATP (M00049)
* Deoxyribonucleotide biosynthesis, ADP/GDP/CDP/UDP => dATP/dGTP/dCTP/dUTP (M00053)
* PRPP biosynthesis, ribose-5P => PRPP (M00005)
* Guanine ribonucleotide degradation, GMP => Urate (M00959)
* Adenine ribonucleotide degradation, AMP => Urate (M00958)
